Organism: Drosophila pseudoobscura pseudoobscura. Proteins placed by automatic annotation (unreviewed entries).

Sub-pathway: protein N(6)-(lipoyl)lysine from octanoyl-[acyl-carrier-protein]
Step 1 of 2: lipoyl(octanoyl) transferase (EC 2.3.1.181). Genes: Lipt2 (A0A6I8URK7)
  octanoyl-[ACP] + L-lysyl-[protein] = N(6)-octanoyl-L-lysyl-[protein] + holo-[ACP] + H(+) [RHEA:17665]

Pathway: protein lipoylation via endogenous pathway (protein modification) in Drosophila pseudoobscura pseudoobscura.
